A KEGG organism pathway
Organism: Cytobacillus sp. BC1816 (Prokaryotes > Bacteria > Bacilli > Cytobacillus)
Genes are placed on KEGG's reference pathway by orthology. The organism may not use every step.
Only part of this genome's gene assignments is listed here.

[Reactions]
* GDP-mannose => GDP-4-dehydro-6-deoxy-D-mannose. GDP-mannose <=> GDP-4-dehydro-6-deoxy-D-mannose + H2O (R00888, EC 4.2.1.47). Catalysed by GDPmannose 4,6-dehydratase: gmd (ACR42H_24525).
* D-Fructose 6-phosphate => D-Fructose 1,6-bisphosphate. ATP + D-Fructose 6-phosphate <=> ADP + D-Fructose 1,6-bisphosphate (R00756, EC 2.7.1.11). Catalysed by 6-phosphofructokinase 1: pfkA (ACR42H_21805).
* D-Fructose 1,6-bisphosphate => D-Fructose 6-phosphate. D-Fructose 1,6-bisphosphate + H2O <=> D-Fructose 6-phosphate + Orthophosphate (R00762, EC 3.1.3.11). Catalysed by fructose-1,6-bisphosphatase II: glpX (ACR42H_25875).
* D-Glyceraldehyde 3-phosphate <=> Glycerone phosphate (R01015, EC 5.3.1.1). Catalysed by triosephosphate isomerase (TIM): tpiA (ACR42H_23660).

This pathway is Fructose and mannose metabolism - Cytobacillus sp. BC1816.
KEGG pathway cyx00051
Class: Metabolism > Carbohydrate metabolism
